MapMan bin: Cellular respiration > oxidative phosphorylation > NADH dehydrogenase complex > non-core modules > alpha subcomplex > component NDUFA5
Species: Setaria viridis
Database: MapMan bin assignment (PLAZA 5.0)
Identifier: 2.4.1.4.1.4
Parent bin: Cellular respiration > oxidative phosphorylation > NADH dehydrogenase complex > non-core modules > alpha subcomplex

Genes assigned to this bin (1):
- LOC117838335 (probable NADH dehydrogenase [ubiquinone] 1 alpha subcomplex subunit 5, mitochondrial)
